Pathway: Naphthalene degradation - Mycobacterium liflandii
KEGG pathway mli00626
Organism: Mycobacterium liflandii (Prokaryotes > Bacteria > Actinomycetota > Mycobacterium)
Derived from the reference map by orthology, which does not show that the pathway is active here.
Class: Metabolism > Xenobiotics biodegradation and metabolism

Reactions
- 1-Hydroxymethylnaphthalene => 1-Naphthaldehyde. 1-Hydroxymethylnaphthalene + NAD+ <=> 1-Naphthaldehyde + NADH + H+ (R06917, EC 1.1.1.1). Catalysed by S-(hydroxymethyl)glutathione dehydrogenase / alcohol dehydrogenase: adhB (MULP_05179); acetaldehyde dehydrogenase / alcohol dehydrogenase: MULP_04274; alcohol dehydrogenase, propanol-preferring: adhA (MULP_02492), adhX (MULP_05152).
- (2-Naphthyl)methanol => 2-Naphthaldehyde. (2-Naphthyl)methanol + NAD+ <=> 2-Naphthaldehyde + NADH + H+ (R06927, EC 1.1.1.1). Catalysed by S-(hydroxymethyl)glutathione dehydrogenase / alcohol dehydrogenase: adhB; acetaldehyde dehydrogenase / alcohol dehydrogenase: MULP_04274; alcohol dehydrogenase, propanol-preferring: adhA, adhX.
